cokagem C.okamuranus carotenoid curated: 1,5-anhydrofructose degradation
Organism: Cladosiphon okamuranus
4 reactions and 16 genes.

1. glucose-6-phosphate isomerase
   D-glucopyranose 6-phosphate ⇌ β-D-fructofuranose 6-phosphate  (cytosol)
   Genes: (g12635.t1) or (g14866.t1) or (g18777.t1)

2. mannose-6-phosphate isomerase
   D-mannopyranose 6-phosphate ⇌ β-D-fructofuranose 6-phosphate  (cytosol)
   Genes: (g5065.t2) or (g5065.t1) or (g12478.t1) or (g12480.t1) or (g4484.t1)

3. aromatase
   a reduced [NADPH-hemoprotein reductase] + 1,5-anhydro-D-mannitol + oxygen → D-Mannose + an oxidized [NADPH-hemoprotein reductase] + H2O  (cytosol)
   Genes: (g14450.t1) or (g5981.t1) or (g6801.t1) or (g11939.t2) or (g5376.t1) or (g12821.t1) or (g11939.t1)

4. ATP:D-glucose 6-phosphotransferase
   D-Mannose + ATP → ADP + D-mannopyranose 6-phosphate + H+  (cytosol)
   Genes: g10008.t1